RNA biosynthesis > transcriptional regulation > B3  transcription factor superfamily
Cenchrus purpureus, MapMan bin assignment (PLAZA 5.0)

Identifier: 15.5.5
Parent bin: RNA biosynthesis > transcriptional regulation
Child terms with annotated genes: RNA biosynthesis > transcriptional regulation > B3  transcription factor superfamily > transcription factor (ARF) (57); RNA biosynthesis > transcriptional regulation > B3  transcription factor superfamily > transcription factor (REM) (30); RNA biosynthesis > transcriptional regulation > B3  transcription factor superfamily > transcription factor (RAV/NGATHA) (31); RNA biosynthesis > transcriptional regulation > B3  transcription factor superfamily > transcription factor (LAV-VAL) (4); RNA biosynthesis > transcriptional regulation > B3  transcription factor superfamily > transcription factor (LAV-ABI3) (9)

RNA biosynthesis > transcriptional regulation > B3  transcription factor superfamily > transcription factor (ARF) (57):
- GWHGAORA059912
- GWHGAORA022870
- GWHGAORA040589
- GWHGAORA022222
- GWHGAORA031557
- GWHGAORA038541
- GWHGAORA034361
- GWHGAORA058304
- GWHGAORA003570
- GWHGAORA061751
- GWHGAORA015457
- GWHGAORA053246
- GWHGAORA012010
- GWHGAORA038828
- GWHGAORA029051
- GWHGAORA059532
- GWHGAORA063491
- GWHGAORA016966
- GWHGAORA035344
- GWHGAORA003879
- GWHGAORA059438
- GWHGAORA024568
- GWHGAORA031571
- GWHGAORA013788
- GWHGAORA020866
- GWHGAORA062349
- GWHGAORA024026
- GWHGAORA057612
- GWHGAORA013789
- GWHGAORA046058
- GWHGAORA063508
- GWHGAORA063735
- GWHGAORA001780
- GWHGAORA057355
- GWHGAORA020927
- GWHGAORA035353
- GWHGAORA005428
- GWHGAORA020808
- GWHGAORA022253
- GWHGAORA058426
- GWHGAORA010853
- GWHGAORA015292
- GWHGAORA063582
- GWHGAORA057622
- GWHGAORA030345
- GWHGAORA035330
- GWHGAORA028927
- GWHGAORA015276
- GWHGAORA065153
- GWHGAORA014582
- GWHGAORA036960
- GWHGAORA034692
- GWHGAORA044842
- GWHGAORA029109
- GWHGAORA057420
- GWHGAORA028909
- GWHGAORA013802

RNA biosynthesis > transcriptional regulation > B3  transcription factor superfamily > transcription factor (REM) (30):
- GWHGAORA003342
- GWHGAORA006095
- GWHGAORA011044
- GWHGAORA012706
- GWHGAORA014388
- GWHGAORA014389
- GWHGAORA014394
- GWHGAORA026481
- GWHGAORA028004
- GWHGAORA028028
- GWHGAORA028832
- GWHGAORA034349
- GWHGAORA034888
- GWHGAORA034893
- GWHGAORA036126
- GWHGAORA038304
- GWHGAORA038359
- GWHGAORA040599
- GWHGAORA040617
- GWHGAORA042596
- GWHGAORA047601
- GWHGAORA051729
- GWHGAORA051733
- GWHGAORA054789
- GWHGAORA054816
- GWHGAORA056413
- GWHGAORA056414
- GWHGAORA056415
- GWHGAORA056424
- GWHGAORA056425

RNA biosynthesis > transcriptional regulation > B3  transcription factor superfamily > transcription factor (RAV/NGATHA) (31):
GWHGAORA003776, GWHGAORA004506, GWHGAORA005418, GWHGAORA011249, GWHGAORA011304, GWHGAORA013076, GWHGAORA017699, GWHGAORA021730, GWHGAORA024821, GWHGAORA024825, GWHGAORA026027, GWHGAORA028180, GWHGAORA031991, GWHGAORA032261, GWHGAORA033441, GWHGAORA033442, GWHGAORA033443, GWHGAORA035872, GWHGAORA038737, GWHGAORA039272, GWHGAORA040042, GWHGAORA040137, GWHGAORA041401, GWHGAORA041402, GWHGAORA042861,
GWHGAORA043490, GWHGAORA044448, GWHGAORA052987, GWHGAORA053944, GWHGAORA054207, GWHGAORA060253

RNA biosynthesis > transcriptional regulation > B3  transcription factor superfamily > transcription factor (LAV-VAL) (4):
GWHGAORA005919, GWHGAORA006636, GWHGAORA049144, GWHGAORA049968

RNA biosynthesis > transcriptional regulation > B3  transcription factor superfamily > transcription factor (LAV-ABI3) (9):
- GWHGAORA013938
- GWHGAORA020685
- GWHGAORA030493
- GWHGAORA031879
- GWHGAORA035415
- GWHGAORA044593
- GWHGAORA044599
- GWHGAORA045913
- GWHGAORA045924
